One subsystem of Path2Models BMID000000141591, a genome-scale metabolic model of Rickettsia montanensis (strain OSU 85-930): 27 reactions and 23 genes.
The model assigns no subsystems; reactions are grouped by the KEGG pathway of their KEGG reaction, so a group may be only a fragment of its pathway. Arrows are two-way because the pipeline did not curate directions.

- H(+) + (2S)-2-[5-amino-1-(5-O-phosphonato-beta-D-ribosyl)imidazole-4-carboxamido]succinate + ADP + phosphate <-> ATP + L-aspartate(1-) + 5-amino-1-(5-phosphonato-D-ribosyl)imidazole-4-carboxylate in the intracellular. 1-(5-Phosphoribosyl)-5-amino-4-carboxyimidazole:L-aspartate ligase (ADP-forming) (EC 6.3.2.6), encoded by MCI_05670.
- ATP + ADP <-> ATP + ADP in the intracellular. ATP:ADP phosphatransferase (EC 2.4.2.12, 2.7.4.6, 3.6.4.10), encoded by MCI_04610.
- thioredoxin + ADP <-> thioredoxin disulfide + H2O + dADP in the intracellular. 2'-Deoxyadenosine 5'-diphosphate:oxidized-thioredoxin 2'-oxidoreductase (EC 1.17.4.1), encoded by MCI_00340 or MCI_00350.
- ATP + dADP <-> dATP + ADP in the intracellular. ATP:dADP phosphotransferase (EC 2.7.4.6), encoded by MCI_04610.
- diphosphate(3-) + DNA <-> dATP + DNA in the intracellular. Deoxyadenosine 5'-triphosphate:DNA deoxynucleotidyltransferase (DNA-directed) (EC 2.7.7.7), encoded by MCI_00020 or MCI_02850 or MCI_03250 or MCI_03295 or MCI_03950 or MCI_04025 or MCI_05285 or MCI_05430.
- pyruvate + dATP <-> H(+) + dADP + phosphoenolpyruvate in the intracellular. dATP:pyruvate 2-O-phosphotransferase (EC 2.7.1.40), encoded by MCI_04610.
- dADP + ADP <-> ATP + dAMP in the intracellular. ATP:dAMP phosphotransferase (EC 2.7.4.11, 2.7.4.3), encoded by MCI_02135.
- pyruvate + ATP <-> H(+) + ADP + phosphoenolpyruvate in the intracellular. ATP:pyruvate 2-O-phosphotransferase (EC 2.7.1.40), encoded by MCI_04610.
- H(+) + pyruvate + GTP <-> H(+) + GDP(2-) + phosphoenolpyruvate in the intracellular. GTP:pyruvate 2-O-phosphotransferase (EC 2.7.1.40), encoded by MCI_04610.
- thioredoxin + GDP(2-) <-> thioredoxin disulfide + H2O + dGDP in the intracellular. 2'-Deoxyguanosine 5'-diphosphate:oxidized-thioredoxin 2'-oxidoreductase (EC 1.17.4.1), encoded by MCI_00340 or MCI_00350.
- dGDP + ADP <-> ATP + dGMP(2-) in the intracellular. ATP:dGMP phosphotransferase (EC 2.7.4.12, 2.7.4.8), encoded by MCI_03195.
- H(+) + ATP + dGDP <-> dGTP(3-) + ADP in the intracellular. ATP:dGDP phosphotransferase (EC 2.7.4.6), encoded by MCI_04610.
- diphosphate(3-) + DNA <-> dGTP(3-) + DNA in the intracellular. Deoxyguanosine 5'-triphosphate:DNA deoxynucleotidyltransferase (DNA-directed) (EC 2.7.7.7), encoded by MCI_00020 or MCI_02850 or MCI_03250 or MCI_03295 or MCI_03950 or MCI_04025 or MCI_05285 or MCI_05430.
- H2O + dGTP(3-) <-> H(+) + triphosphate(4-) + 2'-deoxyguanosine in the intracellular. dGTP triphosphohydrolase (EC 3.1.5.1), encoded by MCI_04670.
- pyruvate + dGTP(3-) <-> H(+) + dGDP + phosphoenolpyruvate in the intracellular. dGTP:pyruvate 2-O-phosphotransferase (EC 2.7.1.40), encoded by MCI_04610.
- H(+) + GMP(3-) + ATP <-> GDP(2-) + ADP in the intracellular. ATP:GMP phosphotransferase (EC 2.7.4.8), encoded by MCI_03195.
- A 3'-phosphopolynucleotide + phosphate <-> GDP(2-) + A 3'-phosphopolynucleotide in the intracellular. polyribonucleotide:phosphate guanylyltransferase (EC 2.7.7.8), encoded by MCI_00410.
- A 3'-phosphopolynucleotide + phosphate <-> A 3'-phosphopolynucleotide + ADP in the intracellular. polyribonucleotide:phosphate adenylyltransferase (EC 2.7.7.8), encoded by MCI_00410.
- ATP + A 3'-phosphopolynucleotide <-> diphosphate(3-) + A 3'-phosphopolynucleotide in the intracellular. ATP:polynucleotide adenylyltransferase (EC 2.7.7.19, 2.7.7.48, 2.7.7.6), encoded by MCI_01615 or MCI_02120 or MCI_05110 or MCI_05115.
- A 3'-phosphopolynucleotide + GTP <-> diphosphate(3-) + A 3'-phosphopolynucleotide in the intracellular. GTP:RNA guanylyltransferase (DNA-directed) (EC 2.7.7.48, 2.7.7.6), encoded by MCI_01615 or MCI_02120 or MCI_05110 or MCI_05115.
- H(+) + GTP + ADP <-> ATP + GDP(2-) in the intracellular. ATP:GDP phosphotransferase (EC 2.7.4.6, 2.7.4.8), encoded by MCI_04610.
- AMP + ATP <-> 2 ADP in the intracellular. ATP:AMP phosphotransferase (EC 2.7.4.3), encoded by MCI_02135.
- H(+) + ATP + IDP <-> ITP(3-) + ADP in the intracellular. ATP:IDP phosphotransferase (EC 2.7.4.6), encoded by MCI_04610.
- 2 H(+) + guanosine 3',5'-bis(diphosphate) + phosphate <-> H(+) + guanosine 3'-diphosphate 5'-triphosphate + H2O in the intracellular. guanosine 3'-diphosphate 5'-triphosphate 5'-phosphohydrolase (EC 3.6.1.11, 3.6.1.40), encoded by MCI_06160.
- H(+) + AMP + guanosine 3'-diphosphate 5'-triphosphate <-> ATP + GTP in the intracellular. ATP:GTP 3'-diphosphotransferase (EC 2.7.6.5), encoded by MCI_02025.
- dIDP + ATP <-> dITP + ADP in the intracellular. ATP:dIDP phosphotransferase (EC 2.7.4.6), encoded by MCI_04610.
- H(+) + 3'-phosphoadenosine-5'-phosphosulfate + ADP <-> adenosine 5'-phosphosulfate + ATP in the intracellular. ATP:adenylylsulfate 3'-phosphotransferase (EC 2.7.1.25), encoded by MCI_06180.

Genes: MCI_00340, MCI_00350, MCI_05670, MCI_00410, MCI_01615, MCI_02120, MCI_05110, MCI_05115, MCI_00020, MCI_02850, MCI_03250, MCI_03295, MCI_03950, MCI_04025, MCI_05285, MCI_05430, MCI_04610, MCI_02135, MCI_03195, MCI_06160, MCI_02025, MCI_04670, MCI_06180

Subsystem: Purine metabolism